Organism: Erythrocercus mccallii. Proteins placed by automatic annotation (unreviewed entries).

Member: ribonucleoside-diphosphate reductase (EC 1.17.4.1). Genes: Rrm1_1 (ERYMCC_R11330, A0A7K5Q4W4)
  a 2'-deoxyribonucleoside 5'-diphosphate + [thioredoxin]-disulfide + H2O = a ribonucleoside 5'-diphosphate + [thioredoxin]-dithiol [RHEA:23252]

Pathway: DNA replication (genetic information processing) in Erythrocercus mccallii.
